(1'S,5'S)-averufin biosynthesis in Penicillium fuscoglaucum
Subsystem of Pfuscoglaucum (Penicillium-GEMs), a genome-scale metabolic model of Penicillium fuscoglaucum. It holds 6 reactions and 8 genes.
The model file names no subsystems; reactions are grouped by the subsystem or pathway that their identifiers have in BiGG, VMH, KEGG or MetaCyc, so a group may be only a fragment of its pathway.

- norsolorinate + H+ + NADPH => (1'S)-averantin + NADP+ in the CCO-CYTOSOL. no name ENZRXN-15059, encoded by PfusFM041S024-1g04857 or PfusFM041S044-2g07463 or PfusFM041S086-1g10556.
- (1'S)-averantin + H+ + NADPH + oxygen => NADP+ + (1'S,5'R)-hydroxyaverantin + H2O in the CCO-CYTOSOL. no name ENZRXN-15061, encoded by PfusFM041S029-1g05551.
- NAD+ + (1'S,5'R)-hydroxyaverantin => NADH + 5'-oxoaverantin + H+ in the CCO-CYTOSOL. no name ENZRXN-15066, encoded by PfusFM041S082-1g10386 or PfusFM041S099-1g11271.
- H+ + 5'-oxoaverantin => (1'S,5'S)-averufin + H2O in the CCO-CYTOSOL. no name ENZRXN-15067, encoded by PfusFM041S005-3g01469 or PfusFM041S019-1g04126.
- NADPH + (1'S)-averantin + H+ + oxygen => NADP+ + (1'S,5'S)-hydroxyaverantin + H2O in the CCO-CYTOSOL. no name ENZRXN-15060, encoded by PfusFM041S029-1g05551.
- NAD+ + (1'S,5'S)-hydroxyaverantin => NADH + 5'-oxoaverantin + H+ in the CCO-CYTOSOL. no name ENZRXN-15065, encoded by PfusFM041S082-1g10386 or PfusFM041S099-1g11271.

Genes: PfusFM041S005-3g01469, PfusFM041S019-1g04126, PfusFM041S024-1g04857, PfusFM041S044-2g07463, PfusFM041S086-1g10556, PfusFM041S082-1g10386, PfusFM041S099-1g11271, PfusFM041S029-1g05551